# Integrated stress response (ISR) signaling pathway - Streptococcus pseudopneumoniae
KEGG pathway std04156
Organism: Streptococcus pseudopneumoniae (Prokaryotes > Bacteria > Bacilli > Streptococcus)
Genes are placed on KEGG's reference pathway by orthology. The organism may not use every step.
Class: Cellular Processes > Cell growth and death

Genes:
* SPPN_t11427: tRNA-Met [K14230]
* SPPN_t11443: tRNA-Met [K14230]
* SPPN_t11447: tRNA-Met [K14230]
* SPPN_t11449: tRNA-Met [K14230]
* dnaK (SPPN_08940): molecular chaperone DnaK [K04043]
* groEL (SPPN_09705): chaperonin GroEL [K04077; EC 5.6.1.7]
